A KEGG organism pathway
Organism: Capra hircus (goat) (Eukaryotes > Animals > Mammals > Artiodactyla)
Genes are placed on KEGG's reference pathway by orthology. The organism may not use every step.

## Reaction sequence 1 (genes listed for only part of it)
1) L-Methionine => S-Adenosyl-L-methionine. Orthophosphate + Diphosphate + S-Adenosyl-L-methionine <=> ATP + L-Methionine + H2O (R00177, EC 2.5.1.6). Catalysed by S-adenosylmethionine synthetase: MAT2A (102170704), MAT1A (102176585), MAT2B (102186305).
2) S-Adenosyl-L-methionine => S-Adenosylmethioninamine. S-Adenosyl-L-methionine + H+ <=> S-Adenosylmethioninamine + CO2 (R00178, EC 4.1.1.50). Catalysed by S-adenosylmethionine decarboxylase: AMD1 (102182228).
3) S-Adenosylmethioninamine => 5'-Methylthioadenosine. S-Adenosylmethioninamine + Putrescine <=> 5'-Methylthioadenosine + Spermidine (R01920, EC 2.5.1.16). Catalysed by spermidine synthase: SRM (102169500).
4) 5'-Methylthioadenosine => 5-Methylthio-D-ribose. Reaction R01401. No gene is listed for this step.
5) 5-Methylthio-D-ribose => S-Methyl-5-thio-D-ribose 1-phosphate. Reaction R04143. No gene is listed for this step.
- Alternative to steps 4-5: 5'-Methylthioadenosine => S-Methyl-5-thio-D-ribose 1-phosphate. 5'-Methylthioadenosine + Orthophosphate <=> Adenine + S-Methyl-5-thio-D-ribose 1-phosphate (R01402, EC 2.4.2.28). Catalysed by 5'-methylthioadenosine phosphorylase: MTAP (102176794); purine-nucleoside/S-methyl-5'-thioadenosine phosphorylase / adenosine deaminase: LACC1 (102177901).
6) S-Methyl-5-thio-D-ribose 1-phosphate <=> S-Methyl-5-thio-D-ribulose 1-phosphate (R04420, EC 5.3.1.23). Catalysed by methylthioribose-1-phosphate isomerase: MRI1 (102191788).
7) S-Methyl-5-thio-D-ribulose 1-phosphate => 2,3-Diketo-5-methylthiopentyl-1-phosphate. S-Methyl-5-thio-D-ribulose 1-phosphate <=> 2,3-Diketo-5-methylthiopentyl-1-phosphate + H2O (R07392, EC 4.2.1.109). Catalysed by methylthioribulose-1-phosphate dehydratase: APIP (102182154).
8) 2,3-Diketo-5-methylthiopentyl-1-phosphate => 2-Hydroxy-3-keto-5-methylthiopentenyl-1-phosphate. Reaction R07393. No gene is listed for this step.
9) 2-Hydroxy-3-keto-5-methylthiopentenyl-1-phosphate => 1,2-Dihydroxy-5-(methylthio)pent-1-en-3-one. Reaction R07394. No gene is listed for this step.
- Alternative to steps 8-9: 2,3-Diketo-5-methylthiopentyl-1-phosphate => 1,2-Dihydroxy-5-(methylthio)pent-1-en-3-one. 2,3-Diketo-5-methylthiopentyl-1-phosphate + H2O <=> 1,2-Dihydroxy-5-(methylthio)pent-1-en-3-one + Orthophosphate (R07395, EC 3.1.3.77). Catalysed by enolase-phosphatase E1: ENOPH1 (102174551).
10) 1,2-Dihydroxy-5-(methylthio)pent-1-en-3-one => 4-Methylthio-2-oxobutanoic acid. 1,2-Dihydroxy-5-(methylthio)pent-1-en-3-one + Oxygen <=> 4-Methylthio-2-oxobutanoic acid + Formate (R07364, EC 1.13.11.54). Catalysed by 1,2-dihydroxy-3-keto-5-methylthiopentene dioxygenase: ADI1 (102181302).
11) 4-Methylthio-2-oxobutanoic acid => L-Methionine. 4-Methylthio-2-oxobutanoic acid + L-Glutamate <=> L-Methionine + 2-Oxoglutarate (R07396, EC 2.6.1.5). Catalysed by tyrosine aminotransferase: TAT (102180419).

## Reaction sequence 2
1) L-Methionine => S-Adenosyl-L-methionine. Reaction R00177 (MAT2A, MAT1A, MAT2B), as in step 1 of reaction sequence 1.
2) S-Adenosyl-L-methionine => S-Adenosyl-L-homocysteine. S-Adenosyl-L-methionine + DNA cytosine <=> S-Adenosyl-L-homocysteine + 5-Methylcytosine in DNA (R04858, EC 2.1.1.37). Catalysed by DNA (cytosine-5)-methyltransferase 1: DNMT1 (100861294); DNA (cytosine-5)-methyltransferase 3: DNMT3A (102190884).
3) S-Adenosyl-L-homocysteine => L-Homocysteine. S-Adenosyl-L-homocysteine + H2O <=> Adenosine + L-Homocysteine (R00192, EC 3.13.2.1). Catalysed by adenosylhomocysteinase: AHCYL2 (102179544), AHCYL1 (102188182), AHCY (102191350).
4) L-Serine + L-Homocysteine => L-Cystathionine. L-Serine + L-Homocysteine <=> L-Cystathionine + H2O (R01290, EC 4.2.1.22). Catalysed by cystathionine beta-synthase: CBS (102184667).

## Further reactions
- L-Cystathionine => L-Homocysteine. L-Cystathionine + H2O <=> L-Homocysteine + Ammonia + Pyruvate (R01286, EC 4.4.1.13). Catalysed by kynurenine---oxoglutarate transaminase / cysteine-S-conjugate beta-lyase / glutamine---phenylpyruvate transaminase: KYAT1 (102180605), KYAT3 (102182368).
- L-Homocysteine => L-Methionine. 5-Methyltetrahydrofolate + L-Homocysteine <=> Tetrahydrofolate + L-Methionine (R00946, EC 2.1.1.13). Catalysed by 5-methyltetrahydrofolate--homocysteine methyltransferase: MTR (102172599).
- L-Cystathionine <=> L-Cysteine. L-Cystathionine + H2O <=> L-Cysteine + Ammonia + 2-Oxobutanoate (R01001, EC 4.4.1.1). Catalysed by cystathionine gamma-lyase: CTH (102172231).
- 4-Methylthio-2-oxobutanoic acid => L-Methionine. L-Methionine + H2O + Oxygen <=> 4-Methylthio-2-oxobutanoic acid + Ammonia + Hydrogen peroxide (R00648, EC 1.4.3.2). Catalysed by L-amino-acid oxidase: 102183203, IL4I1 (102186899).
- S-Adenosyl-L-methionine => S-Adenosyl-L-homocysteine. S-Adenosyl-L-methionine + Glycine <=> S-Adenosyl-L-homocysteine + Sarcosine (R00367, EC 2.1.1.20). Catalysed by glycine N-methyltransferase: 102170645.
- S-Adenosylmethioninamine => 5'-Methylthioadenosine. S-Adenosylmethioninamine + Spermidine <=> 5'-Methylthioadenosine + Spermine (R02869, EC 2.5.1.22). Catalysed by spermine synthase: SMS (102190676).
- 1,2-Dihydroxy-5-(methylthio)pent-1-en-3-one => 3-(Methylthio)propanoate. 1,2-Dihydroxy-5-(methylthio)pent-1-en-3-one + Oxygen <=> 3-(Methylthio)propanoate + Formate + CO (R07363, EC 1.13.11.53). Catalysed by 1,2-dihydroxy-3-keto-5-methylthiopentene dioxygenase: ADI1.
- L-Homocysteine => L-Methionine. Betaine + L-Homocysteine <=> N,N-Dimethylglycine + L-Methionine (R02821, EC 2.1.1.5). Catalysed by betaine-homocysteine S-methyltransferase: 102175297.
- L-Homocysteine => L-Methionine. S-Methyl-L-methionine + L-Homocysteine <=> 2 L-Methionine (R11063, EC 2.1.1.10). Catalysed by homocysteine S-methyltransferase: 102175022.
- 2-Oxobutanoate <=> (S)-2-Aminobutanoate. (S)-2-Aminobutanoate + 2-Oxoglutarate <=> 2-Oxobutanoate + L-Glutamate (R10991, EC 2.6.1.42). Catalysed by branched-chain amino acid aminotransferase: BCAT1 (102174196), BCAT2 (102186149).
- (S)-2-Aminobutanoate => gamma-L-Glutamyl-L-2-aminobutyrate. ATP + L-Glutamate + (S)-2-Aminobutanoate <=> ADP + Orthophosphate + gamma-L-Glutamyl-L-2-aminobutyrate (R10993, EC 6.3.2.2). Catalysed by glutamate---cysteine ligase catalytic subunit: GCLC (102180090); glutamate---cysteine ligase regulatory subunit: GCLM (102186174).
- gamma-L-Glutamyl-L-2-aminobutyrate => Ophthalmate. ATP + gamma-L-Glutamyl-L-2-aminobutyrate + Glycine <=> ADP + Orthophosphate + Ophthalmate (R10994, EC 6.3.2.3). Catalysed by glutathione synthase: GSS (102170247).
- 2-Oxobutanoate <=> (S)-2-Aminobutanoate. L-Alanine + 2-Oxobutanoate <=> Pyruvate + (S)-2-Aminobutanoate (R10992, EC 2.6.1.44). Catalysed by alanine-glyoxylate transaminase / (R)-3-amino-2-methylpropionate-pyruvate transaminase: AGXT2 (102176828).
- L-Cysteine <=> Pyruvate. L-Cysteine + H2O <=> Hydrogen sulfide + Pyruvate + Ammonia (R00782, EC 4.4.1.1, 4.4.1.13). Catalysed by kynurenine---oxoglutarate transaminase / cysteine-S-conjugate beta-lyase / glutamine---phenylpyruvate transaminase: KYAT1, KYAT3; cystathionine gamma-lyase: CTH.
- L-Cysteine => 3-Sulfino-L-alanine. L-Cysteine + Oxygen <=> 3-Sulfino-L-alanine (R00893, EC 1.13.11.20). Catalysed by cysteine dioxygenase: CDO1 (102190230).
- 3-Sulfino-L-alanine => 3-Sulfinylpyruvate. 3-Sulfino-L-alanine + 2-Oxoglutarate <=> 3-Sulfinylpyruvate + L-Glutamate (R02619, EC 2.6.1.1). Catalysed by aspartate aminotransferase, cytoplasmic: GOT1 (100861063), GOT1L1 (102186370); aspartate aminotransferase, mitochondrial: GOT2 (102168850).
- L-Cysteine <=> Mercaptopyruvate. L-Cysteine + 2-Oxoglutarate <=> Mercaptopyruvate + L-Glutamate (R00895, EC 2.6.1.3). Catalysed by cysteine transaminase: CISD1 (100861090).
- Mercaptopyruvate => 3-Mercaptolactate. 3-Mercaptolactate + NAD+ <=> Mercaptopyruvate + NADH + H+ (R03104, EC 1.1.1.27). Catalysed by L-lactate dehydrogenase: LDH-A (100860870), LDHAL6B (102178360), LDHB (102188750), 102189835.
- Mercaptopyruvate => Pyruvate. Mercaptopyruvate + Thioredoxin <=> Hydrogen sulfide + Pyruvate + Thioredoxin disulfide (R03105, EC 2.8.1.2). Catalysed by thiosulfate/3-mercaptopyruvate sulfurtransferase: TST (102177312), MPST (102178335).
- L-Cysteine <=> Mercaptopyruvate. L-Cysteine + 2-Oxoglutarate <=> Mercaptopyruvate + Glutamate (R00896, EC 2.6.1.1). Catalysed by aspartate aminotransferase, cytoplasmic: GOT1, GOT1L1; aspartate aminotransferase, mitochondrial: GOT2.
- L-Cysteate <=> 3-Sulfopyruvate. L-Cysteate + 2-Oxoglutarate <=> 3-Sulfopyruvate + L-Glutamate (R02433, EC 2.6.1.1). Catalysed by aspartate aminotransferase, cytoplasmic: GOT1, GOT1L1; aspartate aminotransferase, mitochondrial: GOT2.
- L-Cystine => Thiocysteine. L-Cystine + H2O <=> Pyruvate + Ammonia + Thiocysteine (R02408, EC 4.4.1.1, 4.4.1.13). Catalysed by kynurenine---oxoglutarate transaminase / cysteine-S-conjugate beta-lyase / glutamine---phenylpyruvate transaminase: KYAT1, KYAT3; cystathionine gamma-lyase: CTH.
- L-Serine => Dehydroalanine. L-Serine <=> Dehydroalanine + H2O (R00590, EC 4.3.1.17). Catalysed by L-serine/L-threonine ammonia-lyase: SDSL (102187342), SDS (102187618).
- O-Phospho-L-serine <=> 3-Phosphonooxypyruvate. O-Phospho-L-serine + 2-Oxoglutarate <=> 3-Phosphonooxypyruvate + L-Glutamate (R04173, EC 2.6.1.52). Catalysed by phosphoserine aminotransferase: PSAT1 (102190784).
- 3-Phosphonooxypyruvate <=> 3-Phospho-D-glycerate. 3-Phospho-D-glycerate + NAD+ <=> 3-Phosphonooxypyruvate + NADH + H+ (R01513, EC 1.1.1.95). Catalysed by D-3-phosphoglycerate dehydrogenase / 2-oxoglutarate reductase: PHGDH (102178128).
- (2R)-3-Sulfolactate <=> 3-Sulfopyruvate. (2R)-3-Sulfolactate + NAD+ <=> 3-Sulfopyruvate + NADH + H+ (R07136, EC 1.1.1.37). Catalysed by malate dehydrogenase: MDH1 (102176699); malate dehydrogenase: MDH2 (102174799).

Name of this pathway: Cysteine and methionine metabolism - Capra hircus (goat)
KEGG pathway chx00270
Class: Metabolism > Amino acid metabolism

Cysteine and methionine are sulfur-containing amino acids. Cysteine is synthesized from serine through different pathways in different organism groups. In bacteria and plants, cysteine is converted from serine (via acetylserine) by transfer of hydrogen sulfide. In animals, methionine-derived homocysteine is used as sulfur source and its condensation product with serine (cystathionine) is converted to cysteine. Cysteine is metabolized to pyruvate in multiple routes. Methionine is an essential amino acid, which animals cannot synthesize. In bacteria and plants, methionine is synthesized from aspartate. S-Adenosylmethionine (SAM), synthesized from methionine and ATP, is a methyl group donor in many important transfer reactions including DNA methylation for regulation of gene expression. SAM may also be used to regenerate methionine in the methionine salvage pathway.

## Modules complete in this genome
- Methionine degradation (M00035)
- Methionine salvage pathway (M00034)
- Cysteine biosynthesis, homocysteine + serine => cysteine (M00338)
